L-leucine biosynthesis in Amycolatopsis suaedae

Class: Amino-acid biosynthesis. Proteins placed by automatic annotation (unreviewed entries).

Sub-pathway: L-leucine from 3-methyl-2-oxobutanoate
Step 1 of 4: 2-isopropylmalate synthase (EC 2.3.3.13). Genes: leuA (EWH70_05845, A0A4Q7JE60)
  3-methyl-2-oxobutanoate + acetyl-CoA + H2O = (2S)-2-isopropylmalate + CoA + H(+) [RHEA:21524]
Step 2 of 4: 3-isopropylmalate dehydratase (EC 4.2.1.33). Genes: leuD (EWH70_07185, A0A4Q7JBK0), leuC (EWH70_07180, A0A4Q7JC24)
  (2R,3S)-3-isopropylmalate = (2S)-2-isopropylmalate [RHEA:32287]
Step 3 of 4: 3-isopropylmalate dehydrogenase (EC 1.1.1.85). Genes: leuB (EWH70_06370, A0A4Q7J9U3)
  (2R,3S)-3-isopropylmalate + NAD(+) = 4-methyl-2-oxopentanoate + CO2 + NADH [RHEA:32271]
Step 4 of 4: branched-chain-amino-acid transaminase (EC 2.6.1.42). Genes: EWH70_34490 (A0A4Q7IWW2)
  L-leucine + 2-oxoglutarate = 4-methyl-2-oxopentanoate + L-glutamate [RHEA:18321]
  L-isoleucine + 2-oxoglutarate = (S)-3-methyl-2-oxopentanoate + L-glutamate [RHEA:24801]
  L-valine + 2-oxoglutarate = 3-methyl-2-oxobutanoate + L-glutamate [RHEA:24813]
